A KEGG organism pathway
Organism: Roseibium aggregatum (Prokaryotes > Bacteria > Alphaproteobacteria > Roseibium)
Genes are placed on KEGG's reference pathway by orthology. The organism may not use every step.

Reaction sequence 1 (genes listed for only part of it)
1. D-Erythrose 4-phosphate <=> 4-Phospho-D-erythronate. Reaction R01825. No gene is listed for this step.
2. 4-Phospho-D-erythronate <=> 2-Oxo-3-hydroxy-4-phosphobutanoate. Reaction R04210. No gene is listed for this step.
3. 2-Oxo-3-hydroxy-4-phosphobutanoate <=> O-Phospho-4-hydroxy-L-threonine. O-Phospho-4-hydroxy-L-threonine + 2-Oxoglutarate <=> 2-Oxo-3-hydroxy-4-phosphobutanoate + L-Glutamate (R05085, EC 2.6.1.52). Catalysed by phosphoserine aminotransferase: QUB73_05900.
4. O-Phospho-4-hydroxy-L-threonine => 2-Amino-3-oxo-4-phosphonooxybutyrate. O-Phospho-4-hydroxy-L-threonine + NAD+ <=> 2-Amino-3-oxo-4-phosphonooxybutyrate + NADH + H+ (R05681, EC 1.1.1.262). Catalysed by 4-hydroxythreonine-4-phosphate dehydrogenase: QUB73_11515, pdxA (QUB73_17985).
5. 2-Amino-3-oxo-4-phosphonooxybutyrate => 3-Amino-2-oxopropyl phosphate. 2-Amino-3-oxo-4-phosphonooxybutyrate <=> 3-Amino-2-oxopropyl phosphate + CO2 (R07406, EC 1.1.1.262). Catalysed by 4-hydroxythreonine-4-phosphate dehydrogenase: QUB73_11515, pdxA.
6. 3-Amino-2-oxopropyl phosphate => Pyridoxine phosphate. 3-Amino-2-oxopropyl phosphate + 1-Deoxy-D-xylulose 5-phosphate <=> Pyridoxine phosphate + Orthophosphate + 2 H2O (R05838, EC 2.6.99.2). Catalysed by pyridoxine 5-phosphate synthase: QUB73_10230.
7. Pyridoxine phosphate => Pyridoxal phosphate. Pyridoxine phosphate + Oxygen <=> Hydrogen peroxide + Pyridoxal phosphate (R00278, EC 1.4.3.5). Catalysed by pyridoxamine 5'-phosphate oxidase: pdxH (QUB73_22380).

Further reactions
- O-Phospho-4-hydroxy-L-threonine => 4-Hydroxy-L-threonine. O-Phospho-4-hydroxy-L-threonine + H2O <=> 4-Hydroxy-L-threonine + Orthophosphate (R05086, EC 4.2.3.1). Catalysed by threonine synthase: thrC (QUB73_23315).
- Pyridoxal => Pyridoxal phosphate. ATP + Pyridoxal <=> ADP + Pyridoxal phosphate (R00174, EC 2.7.1.35). Catalysed by pyridoxine kinase: pdxY (QUB73_03355).
- Pyridoxine <=> Pyridoxal. Pyridoxine + Oxygen <=> Pyridoxal + Hydrogen peroxide (R01711, EC 1.4.3.5). Catalysed by pyridoxamine 5'-phosphate oxidase: pdxH.
- Pyridoxine => Pyridoxine phosphate. ATP + Pyridoxine <=> ADP + Pyridoxine phosphate (R01909, EC 2.7.1.35). Catalysed by pyridoxine kinase: pdxY.
- Pyridoxamine phosphate => Pyridoxal phosphate. Pyridoxamine phosphate + H2O + Oxygen <=> Pyridoxal phosphate + Ammonia + Hydrogen peroxide (R00277, EC 1.4.3.5). Catalysed by pyridoxamine 5'-phosphate oxidase: pdxH.
- Pyridoxamine <=> Pyridoxal. Pyridoxamine + H2O + Oxygen <=> Pyridoxal + Ammonia + Hydrogen peroxide (R01710, EC 1.4.3.5). Catalysed by pyridoxamine 5'-phosphate oxidase: pdxH.
- Pyridoxamine => Pyridoxamine phosphate. ATP + Pyridoxamine <=> ADP + Pyridoxamine phosphate (R02493, EC 2.7.1.35). Catalysed by pyridoxine kinase: pdxY.

Name of this pathway: Vitamin B6 metabolism - Roseibium aggregatum
KEGG pathway ragg00750
Class: Metabolism > Metabolism of cofactors and vitamins
